Glycerol degradation via glycerol kinase pathway in Bhargavaea cecembensis DSE10

Class: Polyol metabolism. Proteins placed by automatic annotation (unreviewed entries).

Sub-pathway: sn-glycerol 3-phosphate from glycerol
Step 1 of 1: glycerol kinase (EC 2.7.1.30). Genes: glpK (C772_00493, M7NJR2)
  glycerol + ATP = sn-glycerol 3-phosphate + ADP + H(+) [RHEA:21644]

Sub-pathway: glycerone phosphate from sn-glycerol 3-phosphate (anaerobic route)
Step 1 of 1: glycerol-3-phosphate dehydrogenase (EC 1.1.5.3). Genes: glpD (C772_00492, M7NK06)
  a quinone + sn-glycerol 3-phosphate = dihydroxyacetone phosphate + a quinol [RHEA:18977]
